Lipoate biosynthesis in Actinotignum schaalii CCUG 27420

Genome GCF_000724605.1 (Actinomycetota); 1 of 3 orthologous groups present.

- LplA, Lipoate-protein ligase A (COG0095; EC 6.3.1.20): FB03_RS04005 (WP_026428302.1, 349 aa)
Not found in this genome: LipA (COG0320), LipB (COG0321)
